A KEGG organism pathway
Organism: Streptococcus oriscaviae (Prokaryotes > Bacteria > Bacilli > Streptococcus)
Genes are placed on KEGG's reference pathway by orthology. The organism may not use every step.

## Genes
  nth (INT76_01495): endonuclease III [K10773; EC 3.2.2.-, 4.2.99.18]
  INT76_01140: uracil-DNA glycosylase [K03648; EC 3.2.2.27]
  mutY (INT76_02025): A/G-specific adenine glycosylase [K03575; EC 3.2.2.31]
  mutM (INT76_10305): DNA-formamidopyrimidine glycosylase [K10563; EC 3.2.2.23, 4.2.99.18]
  INT76_06955: DNA-3-methyladenine glycosylase I [K01246; EC 3.2.2.20]
  xth (INT76_02920): exodeoxyribonuclease III [K01142; EC 3.1.11.2]
  polA (INT76_10415): DNA polymerase I [K02335; EC 2.7.7.7]
  recJ (INT76_00270): single-stranded-DNA-specific exonuclease RecJ [K07462; EC 3.1.-.-]
  ligA (INT76_02605): NAD-dependent DNA ligase LigA [K01972; EC 6.5.1.2]

The pathway described above: Base excision repair - Streptococcus oriscaviae
KEGG pathway sos03410
Class: Genetic Information Processing > Replication and repair

Base excision repair (BER) is the predominant DNA damage repair pathway for the processing of small base lesions, derived from oxidation and alkylation damages. BER is normally defined as DNA repair initiated by lesion-specific DNA glycosylases and completed by either of the two sub-pathways: short-patch BER where only one nucleotide is replaced and long-patch BER where 2-13 nucleotides are replaced. Each sub-pathway of BER relies on the formation of protein complexes that assemble at the site of the DNA lesion and facilitate repair in a coordinated fashion. This process of complex formation appears to provide an increase in specificity and efficiency to the BER pathway, thereby facilitating the maintenance of genome integrity by preventing the accumulation of highly toxic repair intermediates.
